Glycolysis in Boudabousia marimammalium

Class: Carbohydrate degradation. Proteins placed by automatic annotation (unreviewed entries).

Sub-pathway: D-glyceraldehyde 3-phosphate and glycerone phosphate from D-glucose
Step 2 of 4: glucose-6-phosphate isomerase (EC 5.3.1.9). Genes: pgi (BM477_02930, A0A1Q5PS00)
  alpha-D-glucose 6-phosphate = beta-D-fructose 6-phosphate [RHEA:11816]
Step 3 of 4: diphosphate--fructose-6-phosphate 1-phosphotransferase (EC 2.7.1.90). Genes: pfp (BM477_03250, A0A1Q5PR73)
  beta-D-fructose 6-phosphate + diphosphate = beta-D-fructose 1,6-bisphosphate + phosphate + H(+) [RHEA:13613]
Step 3 of 4: 6-phosphofructokinase (EC 2.7.1.11). Genes: BM477_05920 (A0A1Q5PML4)
  beta-D-fructose 6-phosphate + ATP = beta-D-fructose 1,6-bisphosphate + ADP + H(+) [RHEA:16109]
Step 4 of 4: fructose-bisphosphate aldolase (EC 4.1.2.13). Genes: BM477_07245 (A0A1Q5PKJ3)
  beta-D-fructose 1,6-bisphosphate = D-glyceraldehyde 3-phosphate + dihydroxyacetone phosphate [RHEA:14729]

Sub-pathway: D-glyceraldehyde 3-phosphate from glycerone phosphate
Step 1 of 1: triose-phosphate isomerase (EC 5.3.1.1). Genes: tpiA (BM477_03790, A0A1Q5PQX0)
  D-glyceraldehyde 3-phosphate = dihydroxyacetone phosphate [RHEA:18585]

Sub-pathway: pyruvate from D-glyceraldehyde 3-phosphate
Step 2 of 5: phosphoglycerate kinase (EC 2.7.2.3). Genes: pgk (BM477_03795, A0A1Q5PRC4)
  (2R)-3-phosphoglycerate + ATP = (2R)-3-phospho-glyceroyl phosphate + ADP [RHEA:14801]
Step 3 of 5: phosphoglycerate mutase (2,3-diphosphoglycerate-dependent) (EC 5.4.2.11); phosphoglycerate mutase (2,3-diphosphoglycerate-independent) (EC 5.4.2.12). Genes: gpmA (BM477_05370, A0A1Q5PMD0)
  (2R)-2-phosphoglycerate = (2R)-3-phosphoglycerate [RHEA:15901]
Step 4 of 5: phosphopyruvate hydratase (EC 4.2.1.11). Genes: eno (BM477_02485, A0A1Q5PS55)
  (2R)-2-phosphoglycerate = phosphoenolpyruvate + H2O [RHEA:10164]
Step 5 of 5: pyruvate kinase (EC 2.7.1.40). Genes: BM477_03895 (A0A1Q5PQW8)
  pyruvate + ATP = phosphoenolpyruvate + ADP + H(+) [RHEA:18157]
